N(7)-methylguanine-tRNA biosynthesis in Clostridium taeniosporum

Class: tRNA modification. Proteins placed by automatic annotation (unreviewed entries).

Member: tRNA (guanine(46)-N(7))-methyltransferase (EC 2.1.1.33). Genes: trmB (BGI42_04275, A0A1D7XIH3)
  guanosine(46) in tRNA + S-adenosyl-L-methionine = N(7)-methylguanosine(46) in tRNA + S-adenosyl-L-homocysteine [RHEA:42708]
